Pathway: RNA polymerase - Streptomyces nitrosporeus
KEGG pathway snk03020
Organism: Streptomyces nitrosporeus (Prokaryotes > Bacteria > Actinomycetota > Streptomyces)
Projected from a reference pathway through KEGG orthologs, so not all of it need apply to this organism.
Class: Genetic Information Processing > Transcription

Genes
  rpoB (CP967_13615): DNA-directed RNA polymerase subunit beta [K03043; EC 2.7.7.6]
  CP967_13610: DNA-directed RNA polymerase subunit beta' [K03046; EC 2.7.7.6]
  CP967_13230: DNA-directed RNA polymerase subunit alpha [K03040; EC 2.7.7.6]
  CP967_29070: DNA-directed RNA polymerase subunit omega [K03060; EC 2.7.7.6]
